EMBL GEMs Pseudomonas kuykendallii NRRL B 59562: Glyoxylate Metabolism
Organism: Pseudomonas kuykendallii NRRL B 59562
3 reactions and 3 genes.
The model file names no subsystems; reactions are grouped by the subsystem or pathway that their identifiers have in BiGG, VMH, KEGG or MetaCyc, so a group may be only a fragment of its pathway.

1. Glycerate kinase, EC 2.7.1.31
   ATP + (R)-Glycerate -> 3-Phospho-D-glycerate + ADP + H+  (cytosol)
   Genes: WP_090226796.1

2. Glycolate dehydrogenase (NAD), EC 1.1.1.79
   Glyoxylate + H+ + NADH -> Glycolate + NAD+  (cytosol)
   Genes: WP_090227710.1 or WP_090231763.1

3. Glycolate dehydrogenase (NADP), EC 1.1.1.79
   Glyoxylate + H+ + NADPH -> Glycolate + NADP+  (cytosol)
   Genes: WP_090227710.1 or WP_090231763.1

Genes: WP_090226796.1, WP_090227710.1, WP_090231763.1